Organism: Cardamine hirsuta
Source: MapMan bin assignment (PLAZA 5.0)

Genes assigned to this bin (6):
CARHR132340, CARHR258120, CARHR184380, CARHR134020, CARHR277230, CARHR075110

MapMan bin: Nucleotide metabolism > purines > phosphotransfers > adenylate kinase
Identifier: 6.1.4.1
Parent bin: Nucleotide metabolism > purines > phosphotransfers
